Pathway: Ubiquinone and other terpenoid-quinone biosynthesis - Sphingomicrobium maritimum
KEGG pathway smat00130
Organism: Sphingomicrobium maritimum (Prokaryotes > Bacteria > Alphaproteobacteria > Sphingomicrobium)
Derived from the reference map by orthology, which does not show that the pathway is active here.
Only part of this genome's gene assignments is listed here.
Class: Metabolism > Metabolism of cofactors and vitamins

Ubiquinone (UQ), also called coenzyme Q, and plastoquinone (PQ) are electron carriers in oxidative phosphorylation and photosynthesis, respectively. The quinoid nucleus of ubiquinone is derived from the shikimate pathway; 4-hydroxybenzoate is directly formed from chorismate in bacteria, while it can be formed from either chorismate or tyrosine in yeast. The following biosynthesis of terpenoid moiety involves reactions of prenylation, decarboxylation, and three hydroxylations alternating with three methylations. The order of these reactions are somewhat different between bacteria and yeast. Phylloquinone (vitamin K1), menaquinone (vitamin K2), and tocopherol (vitamin E) are fat-soluble vitamins. Phylloquinone is a compound present in all photosynthetic plants serving as a cofactor for photosystem I-mediated electron transport. Menaquinone is an obligatory component of the electron-transfer pathway in bacteria.

Reactions
4-Hydroxybenzoate + all-trans-Polyprenyl diphosphate => 4-Hydroxy-3-polyprenylbenzoate. all-trans-Polyprenyl diphosphate + 4-Hydroxybenzoate <=> 4-Hydroxy-3-polyprenylbenzoate + Diphosphate (R05000, EC 2.5.1.39). Catalysed by 4-hydroxybenzoate polyprenyltransferase: ubiA (WJT74_08810).
2-Polyprenyl-6-hydroxyphenol => 2-Polyprenyl-6-methoxyphenol. 2-Polyprenyl-6-hydroxyphenol + S-Adenosyl-L-methionine <=> 2-Polyprenyl-6-methoxyphenol + S-Adenosyl-L-homocysteine (R08769, EC 2.1.1.222). Catalysed by 2-polyprenyl-6-hydroxyphenyl methylase / 3-demethylubiquinone-9 3-methyltransferase: ubiG (WJT74_09020).
3-Demethylubiquinol => Ubiquinol. S-Adenosyl-L-methionine + 3-Demethylubiquinol <=> S-Adenosyl-L-homocysteine + Ubiquinol (R12657, EC 2.1.1.64). Catalysed by 2-polyprenyl-6-hydroxyphenyl methylase / 3-demethylubiquinone-9 3-methyltransferase: ubiG.
